Organism: Mucilaginibacter rubeus. Proteins placed by automatic annotation (unreviewed entries).

Sub-pathway: AMP from IMP
Step 1 of 2: adenylosuccinate synthase (EC 6.3.4.4). Genes: purA (DEO27_018175, A0A5C1I1S8)
  IMP + L-aspartate + GTP = N(6)-(1,2-dicarboxyethyl)-AMP + GDP + phosphate + 2 H(+) [RHEA:15753]
Step 2 of 2: adenylosuccinate lyase (EC 4.3.2.2). Genes: purB (DEO27_008640, A0A5C1HZ17)
  (2S)-2-[5-amino-1-(5-phospho-beta-D-ribosyl)imidazole-4-carboxamido]succinate = 5-amino-1-(5-phospho-beta-D-ribosyl)imidazole-4-carboxamide + fumarate [RHEA:23920]
  N(6)-(1,2-dicarboxyethyl)-AMP = fumarate + AMP [RHEA:16853]

Pathway: AMP biosynthesis via de novo pathway (purine metabolism) in Mucilaginibacter rubeus.
